Viral carcinogenesis - Mirounga leonina (Southern elephant seal)
KEGG pathway mlx05203
Organism: Mirounga leonina (Southern elephant seal) (Eukaryotes > Animals > Mammals > Carnivora)
The steps and any description are KEGG's general ones. This genome's genes are matched to them by orthology.
Class: Human Diseases > Cancer: overview

Interactions and regulation (reference wiring, genes placed by orthology)
Key: -> activation, -| inhibition, => induced expression, =| repressed expression, --- binding, -+- dissociation, ..> indirect effect, -/- lost interaction, ... state change.
MDM2 -| TP53
EP300/CREBBP -| TP53
PSMC1 -| RB1

Genes
118017337: LOW QUALITY PROTEIN: pyruvate kinase PKM-like [K00873; EC 2.7.1.40]
PIK3CB (118004424): phosphatidylinositol 4,5-bisphosphate 3-kinase catalytic subunit beta isoform [K00922; EC 2.7.1.153]
PIK3CA (118006556): phosphatidylinositol 4,5-bisphosphate 3-kinase catalytic subunit alpha isoform [K00922; EC 2.7.1.153]
PIK3CD (118020028): phosphatidylinositol 4,5-bisphosphate 3-kinase catalytic subunit delta isoform isoform X1 [K00922; EC 2.7.1.153]
118019514: cyclin-dependent kinase 1 [K02087; EC 2.7.11.22, 2.7.11.23]
118019992: cyclin-dependent kinase 1 [K02087; EC 2.7.11.22, 2.7.11.23]
118025943: LOW QUALITY PROTEIN: cyclin-dependent kinase 1-like [K02087; EC 2.7.11.22, 2.7.11.23]
CDK4 (118008659): cyclin-dependent kinase 4 isoform X1 [K02089; EC 2.7.11.22]
CDK6 (118020759): cyclin-dependent kinase 6 [K02091; EC 2.7.11.22]
ATP6V0D2 (118014982): V-type proton ATPase subunit d 2 [K02146]
ATP6V0D1 (118023671): V-type proton ATPase subunit d 1 [K02146]
BAD (118016000): bcl2-associated agonist of cell death [K02158]
BAX (117998245): apoptosis regulator BAX isoform X1 [K02159]
CASP3 (118010074): caspase-3 isoform X1 [K02187; EC 3.4.22.56]
CDK2 (118008734): cyclin-dependent kinase 2 isoform X1 [K02206; EC 2.7.11.22]
CHEK1 (118013370): serine/threonine-protein kinase Chk1 [K02216; EC 2.7.11.1]
POLB (118009920): DNA polymerase beta [K02330; EC 2.7.7.7, 4.2.99.-]
NFKB1 (118027047): nuclear factor NF-kappa-B p105 subunit isoform X1 [K02580]
PIK3R2 (118006042): phosphatidylinositol 3-kinase regulatory subunit beta [K02649]
PIK3R1 (118016863): phosphatidylinositol 3-kinase regulatory subunit alpha isoform X1 [K02649]
PIK3R3 (118019468): phosphatidylinositol 3-kinase regulatory subunit gamma [K02649]
HRAS (118016228): GTPase HRas isoform X1 [K02833]
PSMC1 (118002372): 26S proteasome regulatory subunit 4 [K03062]
TBPL1 (118000803): TATA box-binding protein-like protein 1 isoform X1 [K03120]
118001851: TATA-box-binding protein [K03120]
TBP (118001974): TATA-box-binding protein [K03120]
TBPL2 (118002165): TATA box-binding protein-like protein 2 [K03120]
GTF2A1 (118002059): transcription initiation factor TFIIA large subunit [K03122]
GTF2A2 (118003438): transcription initiation factor IIA subunit 2 [K03123]
118020343: transcription initiation factor IIA subunit 2-like [K03123]
118021379: transcription initiation factor IIA subunit 2-like [K03123]
GTF2B (118019177): transcription initiation factor TFIIB [K03124]
GTF2E1 (118007050): transcription initiation factor TFIIE subunit alpha [K03136]
GTF2E2 (118009994): transcription initiation factor TFIIE subunit beta [K03137]
GTF2H1 (118015668): general transcription factor IIH subunit 1 isoform X1 [K03141]
GTF2H2 (118016880): general transcription factor IIH subunit 2 isoform X1 [K03142]
GTF2H3 (118018386): general transcription factor IIH subunit 3 [K03143]
GTF2H4 (118027355): general transcription factor IIH subunit 4 isoform X1 [K03144]
LTBR (118025748): tumor necrosis factor receptor superfamily member 3 isoform X1 [K03159]
TRADD (118023691): tumor necrosis factor receptor type 1-associated DEATH domain protein isoform X1 [K03171]
TRAF1 (118017749): TNF receptor-associated factor 1 [K03172]
TRAF2 (118017503): TNF receptor-associated factor 2 [K03173; EC 2.3.2.27]
TRAF3 (118002595): TNF receptor-associated factor 3 isoform X1 [K03174]
CDC20 (118019524): cell division cycle protein 20 homolog [K03363]
118006346: F-box and leucine-rich repeat protein 1 (S-phase kinase-associated protein 2) [K03875]
118006475: F-box and leucine-rich repeat protein 1 (S-phase kinase-associated protein 2) [K03875]
C3 (118004908): complement C3 [K03990]
CCR3 (118005347): C-C chemokine receptor type 3 [K04178]
CCR4 (117999603): C-C chemokine receptor type 4 [K04179]
118004927: C-C chemokine receptor type 5 [K04180]
CCR8 (117999671): C-C chemokine receptor type 8 [K04183]
PRKACA (118005070): cAMP-dependent protein kinase catalytic subunit alpha [K04345; EC 2.7.11.11]
PRKACB (118019227): cAMP-dependent protein kinase catalytic subunit beta isoform X1 [K04345; EC 2.7.11.11]
GRB2 (118024273): growth factor receptor-bound protein 2 [K04364]
MAPK3 (117999637): mitogen-activated protein kinase 3 isoform X1 [K04371; EC 2.7.11.24]
MAPK1 (117999826): mitogen-activated protein kinase 1 isoform X1 [K04371; EC 2.7.11.24]
ATF4 (117998657): cyclic AMP-dependent transcription factor ATF-4 [K04374]
SRF (118000762): serum response factor [K04378]
RAC1 (117999338): ras-related C3 botulinum toxin substrate 1 isoform X1 [K04392]
118018155: LOW QUALITY PROTEIN: ras-related C3 botulinum toxin substrate 1-like [K04392]
118004774: cell division control protein 42 homolog [K04393]
118011345: cell division control protein 42 homolog [K04393]
CDC42 (118019913): cell division control protein 42 homolog isoform X1 [K04393]
CASP8 (118012152): caspase-8 isoform X1 [K04398; EC 3.4.22.61]
MAPKAPK2 (118014249): MAP kinase-activated protein kinase 2 isoform X1 [K04443; EC 2.7.11.1]
JUN (118019356): transcription factor AP-1 [K04448]
ATF2 (118012308): cyclic AMP-dependent transcription factor ATF-2 isoform X1 [K04450]
TP53 (118000034): cellular tumor antigen p53 [K04451]
NFKB2 (118025526): nuclear factor NF-kappa-B p100 subunit isoform X1 [K04469]
EP300 (117998639): histone acetyltransferase p300 isoform X1 [K04498; EC 2.3.1.48]
CREBBP (118021774): CREB-binding protein isoform X1 [K04498; EC 2.3.1.48]
CCND1 (118016166): G1/S-specific cyclin-D1 [K04503]
RHOA (118005670): transforming protein RhoA [K04513]
RBL1 (118011456): retinoblastoma-like protein 1 isoform X1 [K04681]
118018063: cyclin-dependent kinase inhibitor 2B [K04685]
STAT3 (118024910): signal transducer and activator of transcription 3 isoform X1 [K04692]
IRF9 (118003729): interferon regulatory factor 9 isoform X1 [K04693]
118002835: NF-kappa-B inhibitor alpha [K04734]
118002880: NF-kappa-B inhibitor alpha [K04734]
RELA (118016059): transcription factor p65 [K04735]
IL6ST (118016794): interleukin-6 receptor subunit beta isoform X1 [K05060]
IRF3 (117998287): interferon regulatory factor 3 isoform X1 [K05411]
ACTN1 (118002543): alpha-actinin-1 isoform X1 [K05699]
ACTN4 (118022694): alpha-actinin-4 isoform X1 [K05699]
SRC (118011463): proto-oncogene tyrosine-protein kinase Src [K05704; EC 2.7.10.2]
PXN (118018538): paxillin isoform X1 [K05760]
GSN (118017741): gelsolin isoform X1 [K05768]
SCIN (118020814): adseverin [K05768]
LYN (118014834): tyrosine-protein kinase Lyn isoform X1 [K05854; EC 2.7.10.2]
SYK (118026369): tyrosine-protein kinase SYK [K05855; EC 2.7.10.2]
CREB1 (118012101): cyclic AMP-responsive element-binding protein 1 isoform X1 [K05870]
RBPJ (118010644): recombining binding protein suppressor of hairless isoform X1 [K06053]
RBPJL (118011528): recombining binding protein suppressor of hairless-like protein [K06053]
KAT2B (118003133): histone acetyltransferase KAT2B isoform X1 [K06062; EC 2.3.1.48]
KAT2A (118024903): histone acetyltransferase KAT2A isoform X1 [K06062; EC 2.3.1.48]
SNW1 (118002538): SNW domain-containing protein 1 isoform X1 [K06063]
HDAC2 (118000550): histone deacetylase 2 isoform X1 [K06067; EC 3.5.1.98]
118014995: LOW QUALITY PROTEIN: histone deacetylase 1-like [K06067; EC 3.5.1.98]
HDAC1 (118019746): histone deacetylase 1 [K06067; EC 3.5.1.98]
RB1 (118009434): retinoblastoma-associated protein [K06618]
118018235: cyclin-dependent kinase inhibitor 2A [K06621]
CDKN1B (118025649): cyclin-dependent kinase inhibitor 1B [K06624]
CDKN1A (118000822): cyclin-dependent kinase inhibitor 1 [K06625]
CCNE2 (118015032): G1/S-specific cyclin-E2 [K06626]
CCNE1 (118022752): G1/S-specific cyclin-E1 [K06626]
CCNA1 (118009187): cyclin-A1 [K06627]
CCNA2 (118022359): cyclin-A2 isoform X1 [K06627]
118026164: cyclin-A2 isoform X1 [K06627]
118026166: cyclin-A2 isoform X1 [K06627]
118026996: LOW QUALITY PROTEIN: cyclin-A1-like [K06627]
YWHAE (118025227): 14-3-3 protein epsilon isoform X1 [K06630]
MDM2 (118008591): E3 ubiquitin-protein ligase Mdm2 isoform X1 [K06643; EC 2.3.2.27]
MAD1L1 (117999286): mitotic spindle assembly checkpoint protein MAD1 isoform X1 [K06679]
118000898: MHC class I antigen [K06751]
118026501: MHC class I antigen [K06751]
118026743: MHC class I antigen [K06751]
118027349: MHC class I antigen [K06751]
118027378: MHC class I antigen [K06751]
IKBKG (118014480): NF-kappa-B essential modulator isoform X1 [K07210]
KRAS (118025572): GTPase KRas isoform X1 [K07827]
NRAS (118000495): GTPase NRas [K07828]
RASA2 (118004584): Ras GTPase-activating protein 2 [K08053]
HPN (118022823): serine protease hepsin isoform X1 [K08665; EC 3.4.21.106]
CREB5 (118021299): cyclic AMP-responsive element-binding protein 5 [K09047]
CREB3L3 (118005189): cyclic AMP-responsive element-binding protein 3-like protein 3 [K09048]
CREB3L4 (118013832): cyclic AMP-responsive element-binding protein 3-like protein 4 isoform X1 [K09048]
CREB3L1 (118015807): cyclic AMP-responsive element-binding protein 3-like protein 1 [K09048]
CREB3 (118017967): cyclic AMP-responsive element-binding protein 3 isoform X1 [K09048]
CREB3L2 (118021134): cyclic AMP-responsive element-binding protein 3-like protein 2 [K09048]
ATF6B (118027308): cyclic AMP-dependent transcription factor ATF-6 beta isoform X1 [K09049]
REL (118008091): proto-oncogene c-Rel isoform X1 [K09254]
IRF7 (118016222): interferon regulatory factor 7 [K09447]
DNAJA3 (118021784): DnaJ homolog subfamily A member 3 [K09504]
TRAF5 (118014299): TNF receptor-associated factor 5 isoform X1 [K09849]
PMAIP1 (118004507): phorbol-12-myristate-13-acetate-induced protein 1 [K10131]
CCND2 (118025766): G1/S-specific cyclin-D2 [K10151]
CCND3 (118001139): G1/S-specific cyclin-D3 [K10152]
UBE3A (118022960): ubiquitin-protein ligase E3A isoform X1 [K10587; EC 2.3.2.26]
DDB1 (118015911): DNA damage-binding protein 1 [K10610]
UBR4 (118019939): E3 ubiquitin-protein ligase UBR4 isoform X1 [K10691; EC 2.3.2.27]
JAK1 (118019316): tyrosine-protein kinase JAK1 [K11217; EC 2.7.10.2]
JAK3 (118005338): tyrosine-protein kinase JAK3 isoform X1 [K11218; EC 2.7.10.2]
118024912: signal transducer and activator of transcription 5A [K11223]
STAT5B (118024913): signal transducer and activator of transcription 5B isoform X1 [K11224]
117997490: histone H2B type 1-C/E/F/G/I [K11252]
117997520: histone H2B type 1-J [K11252]
117997523: histone H2B type 1-C/E/F/G/I [K11252]
117997524: histone H2B type 1-K [K11252]
118000276: histone H2B type 2-F [K11252]
118000281: histone H2B type 2-E [K11252]
118016482: histone H2B subacrosomal variant-like [K11252]
118026791: histone H2B [K11252]
118026893: histone H2B type 3-B [K11252]
118026894: histone H2B type 1-F/J/L-like [K11252]
118027228: histone H2B type 1-A-like [K11252]
118027290: histone H2B type 1-A [K11252]
117997491: histone H4 [K11254]
117997526: histone H4 [K11254]
118000388: histone H4 [K11254]
118025475: histone H4 [K11254]
HDAC3 (118016741): histone deacetylase 3 [K11404; EC 3.5.1.98]
HDAC8 (118026032): histone deacetylase 8 isoform X1 [K11405; EC 3.5.1.98]
HDAC4 (118011879): histone deacetylase 4 isoform X1 [K11406; EC 3.5.1.98]
HDAC5 (118024967): histone deacetylase 5 isoform X1 [K11406; EC 3.5.1.98]
HDAC6 (118010082): histone deacetylase 6 [K11407; EC 3.5.1.98]
HDAC7 (118008916): histone deacetylase 7 isoform X1 [K11408; EC 3.5.1.98]
HDAC9 (118020839): histone deacetylase 9 isoform X1 [K11409; EC 3.5.1.98]
HDAC11 (118005292): histone deacetylase 11 [K11418; EC 3.5.1.98]
DDX3X (118009335): ATP-dependent RNA helicase DDX3X isoform X1 [K11594; EC 5.6.2.7]
118009396: ATP-dependent RNA helicase DDX3X-like isoform X1 [K11594; EC 5.6.2.7]
CHD4 (118025738): chromodomain-helicase-DNA-binding protein 4 isoform X1 [K11643; EC 5.6.2.-]
USP7 (118021818): ubiquitin carboxyl-terminal hydrolase 7 isoform X1 [K11838; EC 3.4.19.12]
DLG1 (118006967): disks large homolog 1 isoform X1 [K12076]
118019604: E3 SUMO-protein ligase EGR2 isoform X1 [K12496]
118020097: E3 SUMO-protein ligase EGR2 isoform X1 [K12496]
EGR3 (118022086): early growth response protein 3 [K12497]
HNRNPK (118023315): heterogeneous nuclear ribonucleoprotein K isoform X1 [K12886]
BAK1 (118000738): bcl-2 homologous antagonist/killer isoform X1 [K14021]
VDAC3 (118009917): voltage-dependent anion-selective channel protein 3 isoform X1 [K15041]
118012526: voltage-dependent anion channel protein 3 [K15041]
VAC14 (118023592): vacuole morphology and inheritance protein 14 [K15305]
RANBP1 (117999788): ran-specific GTPase-activating protein isoform X1 [K15306]
118012628: nuclear body protein SP140-like protein [K15413]
SND1 (118021050): staphylococcal nuclease domain-containing protein 1 [K15979]
MRPS18B (118027373): small subunit ribosomal protein S18b, mitochondrial [K16174]
SCRIB (118015284): protein scribble homolog isoform X1 [K16175]
EIF2AK2 (118007769): interferon-induced, double-stranded RNA-activated protein kinase isoform X1 [K16195; EC 2.7.11.1]
118001153: 14-3-3 protein beta/theta/zeta [K16197]
118007304: 14-3-3 protein beta/theta/zeta [K16197]
118007361: 14-3-3 protein beta/theta/zeta [K16197]
YWHAQ (118007388): 14-3-3 protein theta [K16197]
YWHAB (118011520): 14-3-3 protein beta/alpha [K16197]
YWHAZ (118015079): 14-3-3 protein zeta/delta [K16197]
YWHAG (117999466): 14-3-3 protein gamma [K16198]
YWHAH (118018680): 14-3-3 protein eta [K16198]
RBL2 (118023785): retinoblastoma-like protein 2 isoform X1 [K16332]
HDAC10 (117997744): polyamine deacetylase HDAC10 isoform X1 [K18671; EC 3.5.1.98]
